Organism: Cocos nucifera. Proteins placed by automatic annotation (unreviewed entries).

Member: cytochrome-c oxidase (EC 7.1.1.9). Genes: cox1 (A0A2Z2CAQ8)
  4 Fe(II)-[cytochrome c] + O2 + 8 H(+)(in) = 4 Fe(III)-[cytochrome c] + 2 H2O + 4 H(+)(out) [RHEA:11436]

Pathway: oxidative phosphorylation (energy metabolism) in Cocos nucifera.
